# Cellular respiration > oxidative phosphorylation > NADH dehydrogenase complex > module N (electron input)

Organism: Vanilla planifolia
Source: MapMan bin assignment (PLAZA 5.0)

Cellular respiration > oxidative phosphorylation > NADH dehydrogenase complex > module N (electron input) > component NQO1 (1):
- HPP92_000985

Cellular respiration > oxidative phosphorylation > NADH dehydrogenase complex > module N (electron input) > component NQO2 (2):
HPP92_010181, HPP92_010249

Cellular respiration > oxidative phosphorylation > NADH dehydrogenase complex > module N (electron input) > component NQO3 (1):
HPP92_020298

Identifier: 2.4.1.1
Parent bin: Cellular respiration > oxidative phosphorylation > NADH dehydrogenase complex
Child terms with annotated genes: Cellular respiration > oxidative phosphorylation > NADH dehydrogenase complex > module N (electron input) > component NQO1 (1); Cellular respiration > oxidative phosphorylation > NADH dehydrogenase complex > module N (electron input) > component NQO2 (2); Cellular respiration > oxidative phosphorylation > NADH dehydrogenase complex > module N (electron input) > component NQO3 (1)
